Limosilactobacillus fermentum GR1009
====================================

Carbohydrate-active enzymes of this genome, by CAZy family (locus or protein name [GenBank protein]).
Taxonomy ID: 1613
Lineage: cellular organisms; Bacteria; Bacillati; Bacillota; Bacilli; Lactobacillales; Lactobacillaceae; Limosilactobacillus
Glycoside Hydrolases (GH) in 12 proteins; GlycosylTransferases (GT) in 19 proteins; Carbohydrate-Binding Modules (CBM) in 4 proteins

GH2
  JYQ66_01475 [QSH34109.1]
GH13
  JYQ66_06290 (TreC) [QSH33015.1]
  JYQ66_04530 [QSH34633.1]
GH32
  JYQ66_09845 [QSH33617.1]
GH36
  JYQ66_11040 [QSH33818.1]
GH65
  JYQ66_00155 [QSH33904.1]
GH73
  JYQ66_08120 [QSH33333.1]
  JYQ66_09975 [QSH33640.1]
  JYQ66_09240 [QSH33511.1]
  JYQ66_08580 [QSH33402.1]
  JYQ66_08540 [QSH33397.1]
GH73+CBM50+CBM50+CBM50+CBM50+CBM50
  JYQ66_11195 [QSH33848.1]
GT2
  JYQ66_08530 [QSH33395.1]
  JYQ66_08520 [QSH33393.1]
  JYQ66_07040 (fragment) [QSH34893.1]
  JYQ66_08500 [QSH34905.1]
GT4
  JYQ66_08390 [QSH33370.1]
  JYQ66_00490 (fragment) [QSH33963.1]
  JYQ66_08395 [QSH33371.1]
  JYQ66_00305 (Asp1) [QSH33931.1]
  JYQ66_00515 [QSH33966.1]
  JYQ66_00300 [QSH33930.1]
GT14
  JYQ66_00545 [QSH33969.1]
GT28
  JYQ66_03295 (MurG) [QSH34422.1]
GT51
  JYQ66_08045 [QSH33319.1]
  JYQ66_07110 [QSH33156.1]
GT111
  JYQ66_08610 [QSH33408.1]
GT113
  JYQ66_08505 [QSH34906.1]
GT119
  JYQ66_03440 [QSH34449.1]
  JYQ66_02630 [QSH34319.1]
GT125
  JYQ66_08605 [QSH33407.1]
CBM50
  JYQ66_08250 [QSH33357.1]
  JYQ66_03010 [QSH34389.1]
  JYQ66_02315 [QSH34263.1]